UDP-alpha-D-glucuronate biosynthesis in Sphingomonas horti

Class: Nucleotide-sugar biosynthesis. Proteins placed by automatic annotation (unreviewed entries).

Sub-pathway: UDP-alpha-D-glucuronate from UDP-alpha-D-glucose
Step 1 of 1: UDP-glucose 6-dehydrogenase (EC 1.1.1.22). Genes: GON01_13980 (A0A6I4J334)
  UDP-alpha-D-glucose + 2 NAD(+) + H2O = UDP-alpha-D-glucuronate + 2 NADH + 3 H(+) [RHEA:23596]
